Organism: Olea europaea
Source: MapMan bin assignment (PLAZA 5.0)

Genes assigned to this bin (1):
- Oeu022186.1

MapMan bin: Coenzyme metabolism > tetrahydrofolate metabolism > tetrahydrofolate (THF) interconversions > 5-formyl-THF cycloligase
Identifier: 7.5.7.5
Parent bin: Coenzyme metabolism > tetrahydrofolate metabolism > tetrahydrofolate (THF) interconversions
